Two-component system - Sulfurimonas sediminis
KEGG pathway ssei02020
Organism: Sulfurimonas sediminis (Prokaryotes > Bacteria > Campylobacterota > Sulfurimonas)
Projected from a reference pathway through KEGG orthologs, so not all of it need apply to this organism.
Class: Environmental Information Processing > Signal transduction

[Interactions and regulation (reference wiring, genes placed by orthology)]
  csrA induces expression of FJR45_09530 [barA].
  FJR45_04285 [glnD] activates FJR45_02495 [glnB]/FJR45_03745 [glnB].
  The complex of FJR45_03480 [cheA] + FJR45_00090 [mcp] group (FJR45_00090 [mcp], FJR45_00545 [mcp], FJR45_03455 [mcp], FJR45_05280 [mcp], FJR45_11375 [mcp]) + FJR45_03485 [cheW] activates FJR45_09895 [cheY], FJR45_05285 [cheB]/FJR45_00440 [cheBR] and FJR45_03475 [cheV]/FJR45_04945 [cheV] by phosphorylation.
  FJR45_05285 [cheB]/FJR45_00440 [cheBR] inhibits FJR45_00090 [mcp] group by demethylation.
  FJR45_05290 [cheR]/FJR45_00440 [cheBR] activates FJR45_00090 [mcp] group by methylation.
  FJR45_00220 [rpfG] acts indirectly on FJR45_06905 [rpoN].

[Genes]
  pstS (FJR45_10550): phosphate ABC transporter substrate-binding protein PstS [K02040]
  FJR45_08910: trypsin-like serine protease [K04771; EC 3.4.21.107]
  FJR45_11570: TolC family protein [K07796]
  FJR45_11575: efflux RND transporter periplasmic adaptor subunit [K07798]
  FJR45_11600: efflux RND transporter permease subunit [K07787]
  FJR45_00950: flagellin [K02406]
  FJR45_03975: RNA polymerase sigma factor FliA [K02405]
  FJR45_05720: motility protein
  dnaA (FJR45_00005): chromosomal replication initiator protein DnaA [K02313]
  FJR45_05955: CoA ester lyase [K01644; EC 4.1.3.34]
  FJR45_09530: response regulator [K07678; EC 2.7.13.3]
  csrA (FJR45_10130): carbon storage regulator CsrA [K03563]
  FJR45_06600: spore coat protein U domain-containing protein [K27078]
  FJR45_06605: hypothetical protein [K07346]
  FJR45_10455: AAA family ATPase [K02282]
  FJR45_10460: CpaF family protein [K02283; EC 7.4.2.8]
  FJR45_10465: hypothetical protein [K12510]
  FJR45_10470: type II secretion system F family protein [K12511]
  FJR45_04285: HD domain-containing protein [K00990; EC 2.7.7.59]
  FJR45_02495: P-II family nitrogen regulator [K04751]
  FJR45_03745: P-II family nitrogen regulator [K04751]
  glnA (FJR45_10600): type I glutamate--ammonia ligase [K01915; EC 6.3.1.2]
  FJR45_06905: RNA polymerase factor sigma-54 [K03092]
  FJR45_05095: hydrogenase [K06282; EC 1.12.99.6]
  FJR45_05115: Ni/Fe hydrogenase [K03620]
  FJR45_05290: hypothetical protein [K00575; EC 2.1.1.80]
  FJR45_00440: PAS domain S-box protein [K13924; EC 2.1.1.80, 3.1.1.61]
  FJR45_00090: chemotaxis protein [K03406]
  FJR45_00545: methyl-accepting chemotaxis protein [K03406]
  FJR45_03455: hypothetical protein [K03406]
  FJR45_05280: HAMP domain-containing protein [K03406]
  FJR45_11375: hypothetical protein [K03406]
  FJR45_03485: purine-binding chemotaxis protein CheW [K03408]
  FJR45_03480: hybrid sensor histidine kinase/response regulator [K03407; EC 2.7.13.3]
  FJR45_09895: response regulator [K03413]
  FJR45_05285: chemotaxis protein CheB [K03412; EC 3.1.1.61, 3.5.1.44]
  FJR45_03475: chemotaxis protein CheV [K03415]
  FJR45_04945: chemotaxis protein CheV [K03415]
  FJR45_06385: twin-arginine translocation signal domain-containing protein [K11688]
  FJR45_04750: TRAP transporter small permease subunit [K11689]
  FJR45_04755: TRAP transporter large permease subunit [K11690]
  FJR45_00220: response regulator [K13815]
  FJR45_01630: Crp/Fnr family transcriptional regulator [K10914]
  petA (FJR45_10845): ubiquinol-cytochrome c reductase iron-sulfur subunit [K00411; EC 7.1.1.8]
  FJR45_10840: cytochrome bc complex cytochrome b subunit [K00412]
  FJR45_10835: cytochrome c1 [K00413]
  FJR45_04040: cytochrome
